MapMan bin: Vesicle trafficking > post-Golgi trafficking > target membrane fusion > membrane fusion complexes > R-type SNARE longin components
Species: Amborella trichopoda
Database: MapMan bin assignment (PLAZA 5.0)
Identifier: 22.3.5.1.5
Parent bin: Vesicle trafficking > post-Golgi trafficking > target membrane fusion > membrane fusion complexes
Child terms with annotated genes: Vesicle trafficking > post-Golgi trafficking > target membrane fusion > membrane fusion complexes > R-type SNARE longin components > VAMP7-group component (7); Vesicle trafficking > post-Golgi trafficking > target membrane fusion > membrane fusion complexes > R-type SNARE longin components > YKT6-group component (2); Vesicle trafficking > post-Golgi trafficking > target membrane fusion > membrane fusion complexes > R-type SNARE longin components > SEC22-group component (2)

Vesicle trafficking > post-Golgi trafficking > target membrane fusion > membrane fusion complexes > R-type SNARE longin components > VAMP7-group component (7):
- ATR0776G048
- ATR0706G107
- ATR0481G009
- ATR0736G093
- ATR0763G226
- ATR0800G173
- ATR0820G259

Vesicle trafficking > post-Golgi trafficking > target membrane fusion > membrane fusion complexes > R-type SNARE longin components > YKT6-group component (2):
ATR0721G125 ATR0561G028

Vesicle trafficking > post-Golgi trafficking > target membrane fusion > membrane fusion complexes > R-type SNARE longin components > SEC22-group component (2):
- ATR0061G001
- ATR0665G155
